2,4-dinitrotoluene degradation in Penicillium steckii
Subsystem of Psteckii (Penicillium-GEMs), a genome-scale metabolic model of Penicillium steckii. It holds 3 reactions and 5 genes.
The model file names no subsystems; reactions are grouped by the subsystem or pathway that their identifiers have in BiGG, VMH, KEGG or MetaCyc, so a group may be only a fragment of its pathway.

1. no name ENZRXN-14190
   NAD(P)H + oxygen + 4-methyl-5-nitrocatechol => NAD(P)+ + nitrite + H2O + H+ + 2-hydroxy-5-methylquinone  (CCO-CYTOSOL)
   Genes: PENSP13T00000002808

2. no name ENZRXN-14191
   oxygen + 2,4,5-trihydroxytoluene => 2,4-dihydroxy-5-methyl-6-oxohexa-2,4-dienoate + H+  (CCO-CYTOSOL)
   Genes: PENSP13T00000002248

3. no name ENZRXN8J2-545
   methylmalonate semialdehyde + coenzyme A + H2O + NAD+ => NADH + H+ + hydrogencarbonate + propanoyl-CoA  (CCO-CYTOSOL)
   Genes: PENSP13T00000004778 or PENSP13T00000006194 or PENSP13T00000007354

Genes: PENSP13T00000002808, PENSP13T00000002248, PENSP13T00000004778, PENSP13T00000006194, PENSP13T00000007354